A KEGG organism pathway
Organism: Cryptococcus gattii (Eukaryotes > Fungi > Basidiomycetes > Tremellomycetes)
Projected from a reference pathway through KEGG orthologs, so not all of it need apply to this organism.

Reactions:
* GM2 => GM3. GM2 + H2O <=> GM3 + N-Acetyl-D-galactosamine (R06004, EC 3.2.1.52). Catalysed by hexosaminidase: CGB_F1600C.

Other genes on the map:
* CGB_H0240W: hypothetical protein [K03372; EC 2.3.1.-]

Name of this pathway: Glycosphingolipid biosynthesis - ganglio series - Cryptococcus gattii
KEGG pathway cgi00604
Class: Metabolism > Glycan biosynthesis and metabolism
